Organism: Saccharophagus degradans 2-40. Proteins placed by automatic annotation (unreviewed entries).

Sub-pathway: (S)-dihydroorotate from bicarbonate
Step 1 of 3: carbamoyl-phosphate synthase (glutamine-hydrolyzing) (EC 6.3.5.5); glutaminase (EC 3.5.1.2). Genes: carA (Sde_2729, Q21H40)
  hydrogencarbonate + L-glutamine + 2 ATP + H2O = carbamoyl phosphate + L-glutamate + 2 ADP + phosphate + 2 H(+) [RHEA:18633]
  L-glutamine + H2O = L-glutamate + NH4(+) [RHEA:15889]
Step 1 of 3: carbamoyl-phosphate synthase (glutamine-hydrolyzing) (EC 6.3.5.5); carbamoyl-phosphate synthase (ammonia) (EC 6.3.4.16). Genes: carB (Sde_2728, Q21H41)
  hydrogencarbonate + L-glutamine + 2 ATP + H2O = carbamoyl phosphate + L-glutamate + 2 ADP + phosphate + 2 H(+) [RHEA:18633]
  hydrogencarbonate + NH4(+) + 2 ATP = carbamoyl phosphate + 2 ADP + phosphate + 2 H(+) [RHEA:18029]
Step 3 of 3: dihydroorotase (EC 3.5.2.3). Genes: pyrC (Sde_2428, Q21HZ1)
  (S)-dihydroorotate + H2O = N-carbamoyl-L-aspartate + H(+) [RHEA:24296]

Pathway: UMP biosynthesis via de novo pathway (pyrimidine metabolism) in Saccharophagus degradans 2-40.
